# D-Amino acid metabolism - Fusobacterium ulcerans
KEGG pathway ful00470
Organism: Fusobacterium ulcerans (Prokaryotes > Bacteria > Fusobacteriota > Fusobacterium)
Projected from a reference pathway through KEGG orthologs, so not all of it need apply to this organism.
Class: Metabolism > Metabolism of other amino acids

## Staphylopine biosynthesis, L-histidine => staphylopine (module M00949, partly present)
Step 1: L-Histidine <=> D-Histidine. Reaction R12313. No gene is listed for this step.
Step 2: D-Histidine => (2S)-2-Amino-4-{[(1R)-1-carboxy-2-(1H-imidazol-4-yl)ethyl]amino}butanoate. S-Adenosyl-L-methionine + D-Histidine <=> (2S)-2-Amino-4-{[(1R)-1-carboxy-2-(1H-imidazol-4-yl)ethyl]amino}butanoate + 5'-Methylthioadenosine (R12341, EC 2.5.1.152). Catalysed by histidine 2-aminobutanoyltransferase: C4N20_14595.
Step 3: (2S)-2-Amino-4-{[(1R)-1-carboxy-2-(1H-imidazol-4-yl)ethyl]amino}butanoate => Staphylopine. Staphylopine + NADP+ + H2O <=> (2S)-2-Amino-4-{[(1R)-1-carboxy-2-(1H-imidazol-4-yl)ethyl]amino}butanoate + Pyruvate + NADPH + H+ (R12237, EC 1.5.1.52). Catalysed by staphylopine/pseudopaline/yersinopine dehydrogenase: C4N20_14590.

## Further reactions
* L-Arginine <=> D-Arginine (R00567, EC 5.1.1.10). Catalysed by amino-acid racemase: C4N20_07235.
* L-Alanine <=> D-Alanine (R00401, EC 5.1.1.1). Catalysed by alanine racemase: alr (C4N20_02845), C4N20_14465.
* D-Alanine => D-Alanyl-D-alanine. ATP + 2 D-Alanine <=> ADP + Orthophosphate + D-Alanyl-D-alanine (R01150, EC 6.3.2.4). Catalysed by D-alanine-D-alanine ligase: C4N20_06460.
* L-Aspartate <=> D-Aspartate (R00491, EC 5.1.1.13). Catalysed by aspartate racemase: C4N20_07645.
* L-Glutamine <=> D-Glutamine (R00579, EC 5.1.1.10). Catalysed by amino-acid racemase: C4N20_07235.
* D-Glutamine => D-Glutamate. D-Glutamine + H2O <=> D-Glutamate + Ammonia (R01579, EC 3.5.1.2). Catalysed by glutaminase: glsA (C4N20_08485).
* D-Glutamate => UDP-N-acetylmuramoyl-L-alanyl-D-glutamate. ATP + UDP-N-acetylmuramoyl-L-alanine + D-Glutamate <=> ADP + Orthophosphate + UDP-N-acetylmuramoyl-L-alanyl-D-glutamate (R02783, EC 6.3.2.9). Catalysed by UDP-N-acetylmuramoylalanine--D-glutamate ligase: murD (C4N20_06440).
* L-Glutamate <=> D-Glutamate (R00260, EC 5.1.1.3). Catalysed by glutamate racemase: C4N20_02645, murI (C4N20_09060), murI (C4N20_00480).
* L-Serine <=> D-Serine (R00589, EC 5.1.1.10). Catalysed by amino-acid racemase: C4N20_07235.
* D-Serine <=> Pyruvate. D-Serine <=> Pyruvate + Ammonia (R00221, EC 4.3.1.18). Catalysed by D-serine dehydratase: dsdA (C4N20_12220).
* L-Ornithine <=> D-Ornithine (R00672, EC 5.1.1.10). Catalysed by amino-acid racemase: C4N20_07235.
* L-Cysteine <=> D-Cysteine (R00903, EC 5.1.1.10). Catalysed by amino-acid racemase: C4N20_07235.
* D-Cysteine => Pyruvate. D-Cysteine + H2O <=> Hydrogen sulfide + Ammonia + Pyruvate (R01874, EC 4.4.1.15). Catalysed by D-cysteine desulfhydrase: C4N20_13015, C4N20_00435.
* LL-2,6-Diaminoheptanedioate <=> meso-2,6-Diaminoheptanedioate (R02735, EC 5.1.1.7). Catalysed by diaminopimelate epimerase: C4N20_00440.
* meso-2,6-Diaminoheptanedioate => L-Lysine. meso-2,6-Diaminoheptanedioate <=> L-Lysine + CO2 (R00451, EC 4.1.1.20). Catalysed by diaminopimelate decarboxylase: C4N20_14485, lysA (C4N20_00455).
* L-Lysine <=> D-Lysine (R00460, EC 5.1.1.10). Catalysed by amino-acid racemase: C4N20_07235.
* D-Lysine <=> (2R,5S)-2,5-Diaminohexanoate (R02852, EC 5.4.3.3). Catalysed by beta-lysine 5,6-aminomutase alpha subunit: C4N20_15440; beta-lysine 5,6-aminomutase beta subunit: C4N20_15435.
* Pseudopaline + NADP+ + H2O <=> N-[(3S)-3-Amino-3-carboxypropyl]-L-histidine + 2-Oxoglutarate + NADPH + H+ (R13703). Catalysed by staphylopine/pseudopaline/yersinopine dehydrogenase: C4N20_14590.
